Phospholipid metabolism in Microbacterium ginsengiterrae

Class: Lipid metabolism. Proteins placed by automatic annotation (unreviewed entries).

Other members. Genes: HD600_002426 (A0A7W9CE99)
